# RNA biosynthesis > organelle machinery > RNA polymerase activities > plastid-encoded RNA polymerase (PEP) complex > regulatory co-factor components > component TAC18

Organism: Secale cereale
Source: MapMan bin assignment (PLAZA 5.0)

Genes assigned to this bin (1):
- GWHGASIY002460

Identifier: 15.6.1.2.3.8
Parent bin: RNA biosynthesis > organelle machinery > RNA polymerase activities > plastid-encoded RNA polymerase (PEP) complex > regulatory co-factor components
